Thiamine diphosphate biosynthesis in Umboniibacter marinipuniceus

Class: Cofactor biosynthesis. Proteins placed by automatic annotation (unreviewed entries).

Sub-pathway: thiamine diphosphate from thiamine phosphate
Step 1 of 1: thiamine-phosphate kinase (EC 2.7.4.16). Genes: thiL (DFR27_0355, A0A3M0ACZ2)
  thiamine phosphate + ATP = thiamine diphosphate + ADP [RHEA:15913]

Not placed at a step:
Member: tRNA uracil 4-sulfurtransferase (EC 2.8.1.4). Genes: thiI (DFR27_1619, A0A3M0ACR3)
  [ThiI sulfur-carrier protein]-S-sulfanyl-L-cysteine + a uridine in tRNA + 2 reduced [2Fe-2S]-[ferredoxin] + ATP + H(+) = [ThiI sulfur-carrier protein]-L-cysteine + a 4-thiouridine in tRNA + 2 oxidized [2Fe-2S]-[ferredoxin] + AMP + diphosphate [RHEA:24176]
  [ThiS sulfur-carrier protein]-C-terminal Gly-Gly-AMP + S-sulfanyl-L-cysteinyl-[cysteine desulfurase] + AH2 = [ThiS sulfur-carrier protein]-C-terminal-Gly-aminoethanethioate + L-cysteinyl-[cysteine desulfurase] + A + AMP + 2 H(+) [RHEA:43340]
